Lipoteichoic acid biosynthesis in Streptococcus intermedius B196

Class: Cell wall biogenesis. Proteins placed by automatic annotation (unreviewed entries).

Member: D-alanine--[D-alanyl-carrier protein] ligase (EC 6.2.1.54). Genes: dltA (SIR_1855, T1ZHH3)
  holo-[D-alanyl-carrier protein] + D-alanine + ATP = D-alanyl-[D-alanyl-carrier protein] + AMP + diphosphate [RHEA:55132]
Other members. Genes: dltC (SIR_1853, T1ZG22), dltD (SIR_1852, T1ZGV3), dltB (SIR_1854, T1ZH79)
